indole-3-acetate biosynthesis I

Organism: Panicum virgatum
Source: SwitchgrassCyc enzyme list, placed on PMN pathways by enzyme name (computationally predicted pathway/genome database)

Reactions in order:
1. L-tryptophan + pyruvate <=> L-alanine + (indol-3-yl)pyruvate (EC 2.6.1.99; RXN-10139)
   no enzyme is linked to this step in the database
2. (indol-3-yl)pyruvate + NADPH + dioxygen + H+ => (indol-3-yl)acetate + CO2 + NADP+ + H2O (EC 1.14.13.168; RXNDQC-2)
   enzyme: indole-3-pyruvate monooxygenase, encoded by Pavir.8KG360104, Pavir.8KG360100, Pavir.8KG362800, Pavir.8KG169100, Pavir.7KG054700, Pavir.8KG289300, Pavir.8KG362700, Pavir.2KG237500, Pavir.5NG403200, Pavir.3NG069400, Pavir.5NG018700, Pavir.5NG480000, Pavir.5NG188700, Pavir.3NG231200, Pavir.9KG201100, Pavir.9KG600200, Pavir.6KG049100, Pavir.3KG382000, Pavir.3KG462500, Pavir.3KG057700, Pavir.5KG529600, Pavir.5KG019500, Pavir.7NG022600, Pavir.5KG183200, Pavir.8NG328600, Pavir.8NG247800, Pavir.8NG328500, Pavir.5KG456900, Pavir.8NG331400, Pavir.8NG148701, Pavir.2NG281000, Pavir.9NG125377

Genes (32): Pavir.8KG360104, Pavir.8KG360100, Pavir.8KG362800, Pavir.8KG169100, Pavir.7KG054700, Pavir.8KG289300, Pavir.8KG362700, Pavir.2KG237500, Pavir.5NG403200, Pavir.3NG069400, Pavir.5NG018700, Pavir.5NG480000, Pavir.5NG188700, Pavir.3NG231200, Pavir.9KG201100, Pavir.9KG600200, Pavir.6KG049100, Pavir.3KG382000, Pavir.3KG462500, Pavir.3KG057700, Pavir.5KG529600, Pavir.5KG019500, Pavir.7NG022600, Pavir.5KG183200, Pavir.8NG328600, Pavir.8NG247800, Pavir.8NG328500, Pavir.5KG456900, Pavir.8NG331400, Pavir.8NG148701, Pavir.2NG281000, Pavir.9NG125377

Identifier: PWYDQC-4
Synonyms: auxin biosynthesis; IPA auxin biosynthesis; IAA biosynthesis I; indole-3-acetic acid biosynthesis I
Pathway class: Auxin Biosynthesis
Evidence in the reference record: computational

Summary (from the reference record of this pathway):
The phytohormone family of auxins regulates many plant biological processes including cell division, elongation, differentiation, root initiation, tropic responses, flowering, fruit ripening, and senescence [PMID 15749753]. Indole-3-acetic acid (IAA) is the most abundant natural plant auxin. This is the main tryptophan-dependent pathway for auxin biosynthesis in Arabidopsis thaliana and most likely other plants as well [PMID 22025724, 22155950]. Prior to the work of [PMID 22025724], each of the 2 reactions in this pathway were believed to participate in separate tryptophan-dependent pathways for auxin synthesis, one involving indole-3-pyruvate (IPA) and one involving a tryptamine intermediate (see indole-3-acetate biosynthesis II for a diagram that integrates the various pathway that have been suggested for IAA biosynthesis). However, it has now been shown that both enzymes participate in a simple pathway that generates indole-3-acetate from L-tryptophan in two steps [PMID 22025724]. Studies of Arabidopsis mutants indicate that indole acetaldehyde, previously considered an intermediate in the conversion of IPA to IAA, is not formed [PMID 22025724]. The pathway has been confirmed in several ways, including expression of the Arabidopsis YUC2 protein in E coli [PMID 22025724]. Mutations in the orthologous maize genes spi1 and vt2 greatly reduce auxin levels and have severe phenotypes, indicating that this pathway is important in maize as well [PMID 18799737, 21335375]. Double spi1/vt2 mutants have the same reduction in auxin levels as the vt2 single mutant, supporting the conclusion that these genes function in the same pathway [PMID 21335375].
